D-gluconate degradation in Fundulus heteroclitus

Class: Carbohydrate acid metabolism. Proteins placed by automatic annotation (unreviewed entries).

Member: gluconokinase (EC 2.7.1.12). Genes: ENSFHEG00000022351.1 (A0A3Q2UQ84)
  D-gluconate + ATP = 6-phospho-D-gluconate + ADP + H(+) [RHEA:19433]
